Tetrahydrofolate interconversion in Leptospira kemamanensis

Class: One-carbon metabolism. Proteins placed by automatic annotation (unreviewed entries).

Member: glycine hydroxymethyltransferase (EC 2.1.2.1). Genes: glyA (EHQ59_16660, A0A4R9JKZ3)
  (6R)-5,10-methylene-5,6,7,8-tetrahydrofolate + glycine + H2O = (6S)-5,6,7,8-tetrahydrofolate + L-serine [RHEA:15481]
Member: methylenetetrahydrofolate reductase (NADH) (EC 1.5.1.54); methylenetetrahydrofolate reductase [NAD(P)H] (EC 1.5.1.20). Genes: metF (EHQ59_12300, A0A4R9JPY8)
  (6S)-5-methyl-5,6,7,8-tetrahydrofolate + NAD(+) = (6R)-5,10-methylene-5,6,7,8-tetrahydrofolate + NADH + H(+) [RHEA:19821]
Member: methylenetetrahydrofolate dehydrogenase (NADP(+)) (EC 1.5.1.5); methenyltetrahydrofolate cyclohydrolase (EC 3.5.4.9). Genes: folD (EHQ59_05505, A0A4R9JTQ7)
  (6R)-5,10-methylene-5,6,7,8-tetrahydrofolate + NADP(+) = (6R)-5,10-methenyltetrahydrofolate + NADPH [RHEA:22812]
  (6R)-5,10-methenyltetrahydrofolate + H2O = (6R)-10-formyltetrahydrofolate + H(+) [RHEA:23700]
Other members. Genes: EHQ59_14100 (A0A4R9JMA4)
